Organism: Miscanthus sinensis
Source: MapMan bin assignment (PLAZA 5.0)

Genes assigned to this bin (1):
- Misin03G117300

MapMan bin: Protein translocation > chloroplast > inner envelope TIC translocation system > redox regulon complex > component Tic32
Identifier: 23.1.3.5.1
Parent bin: Protein translocation > chloroplast > inner envelope TIC translocation system > redox regulon complex
